One subsystem of AGORA2 Enterococcus sp C1, a genome-scale metabolic model of Enterococcus sp C1, version 2.01: 11 reactions and 16 genes.

reaction | equation | compartment | EC | gene rule | PMID
L-arabinitol:NADP oxidoreductase | L-arabinitol + Nicotinamide adenine dinucleotide phosphate <=> L-arabinose + proton + Nicotinamide adenine dinucleotide phosphate - reduced | cytosol | 1.1.1.21 | YS9_RS01970 or YS9_RS05105 or YS9_RS10610 or YS9_RS13190 | -
L-arabinose isomerase | L-arabinose <=> L-Ribulose | cytosol | 5.3.1.4 | YS9_RS00320 | -
glucuronate isomerase (D-glucuronate) | D-glucuronate <=> D-Fructuronate | cytosol | 5.3.1.12 | YS9_RS12050 or YS9_RS14780 | -
Mannonate oxidoreductase | D-Mannonate + Nicotinamide adenine dinucleotide <=> D-Fructuronate + proton + Nicotinamide adenine dinucleotide - reduced | cytosol | 1.1.1.57 | YS9_RS12040 | -
glucuronate isomerase (D-galacturonate) | D-Galacturonate <=> D-Tagaturonate | cytosol | 5.3.1.12 | YS9_RS12050 or YS9_RS14780 | -
tagaturonate reductase | D-Altronate + Nicotinamide adenine dinucleotide <=> proton + Nicotinamide adenine dinucleotide - reduced + D-Tagaturonate | cytosol | 1.1.1.58 | YS9_RS14770 | -
D-mannonate hydrolyase | D-Mannonate => 2-Dehydro-3-deoxy-D-gluconate + Water | cytosol | 4.2.1.8 | YS9_RS12045 or YS9_RS11760 | -
2-dehydro-3-deoxygluconokinase | 2-Dehydro-3-deoxy-D-gluconate + ATP => 2-Dehydro-3-deoxy-D-gluconate 6-phosphate + ADP + proton | cytosol | 2.7.1.178, 2.7.1.45 | YS9_RS14800 | -
L-ribulose-phosphate 4-epimerase | L-Ribulose 5-phosphate <=> D-xylulose 5-phosphate(2-) | cytosol | 5.1.3.4 | YS9_RS00325 or YS9_RS01620 | -
Rhamnulokinase | ATP + L-xylulose <=> ADP + proton + L-Xylulose 1-phosphate | cytosol | 2.7.1.5 | YS9_RS12980 | -
xylose isomerase | aldehydo-D-xylose <=> D-xylulose | cytosol | 5.3.1.5 | YS9_RS11810 | -

Genes: YS9_RS01970, YS9_RS05105, YS9_RS10610, YS9_RS13190, YS9_RS00320, YS9_RS14800, YS9_RS12050, YS9_RS14780, YS9_RS12040, YS9_RS12045, YS9_RS11760, YS9_RS00325, YS9_RS01620, YS9_RS12980, YS9_RS14770, YS9_RS11810

Subsystem: Pentose and glucuronate interconversions